Organism: Ruminiclostridium hungatei. Proteins placed by automatic annotation (unreviewed entries).

Member. Genes: hypF (CLHUN_00430, A0A1V4SSK9)
  C-terminal L-cysteinyl-[HypE protein] + carbamoyl phosphate + ATP + H2O = C-terminal S-carboxamide-L-cysteinyl-[HypE protein] + AMP + phosphate + diphosphate + H(+) [RHEA:55636]

Pathway: [NiFe] hydrogenase maturation (protein modification) in Ruminiclostridium hungatei.
